L-isoleucine biosynthesis in Streptomyces violaceoruber

Class: Amino-acid biosynthesis. Proteins placed by automatic annotation (unreviewed entries).

Sub-pathway: 2-oxobutanoate from pyruvate
Step 1 of 3: (R)-citramalate synthase (EC 2.3.3.21). Genes: B1H20_26130 (A0A1V0UHR5)
  pyruvate + acetyl-CoA + H2O = (3R)-citramalate + CoA + H(+) [RHEA:19045]

Sub-pathway: L-isoleucine from 2-oxobutanoate
Step 1 of 4: acetolactate synthase (EC 2.2.1.6). Genes: B1H20_26035 (A0A1V0UGU6), B1H20_26030 (A0A1V0UHQ0)
  2 pyruvate + H(+) = (2S)-2-acetolactate + CO2 [RHEA:25249]
Step 2 of 4: ketol-acid reductoisomerase (NADP(+)) (EC 1.1.1.86); ketol-acid reductoisomerase [NAD(P)(+)] (EC 1.1.1.383). Genes: ilvC (B1H20_26040, A0A1V0UHB0)
  (2R)-2,3-dihydroxy-3-methylbutanoate + NADP(+) = (2S)-2-acetolactate + NADPH + H(+) [RHEA:22068]
  (2R,3R)-2,3-dihydroxy-3-methylpentanoate + NADP(+) = (S)-2-ethyl-2-hydroxy-3-oxobutanoate + NADPH + H(+) [RHEA:13493]
Step 3 of 4: dihydroxy-acid dehydratase (EC 4.2.1.9). Genes: ilvD (B1H20_19965, A0A1V0UE62)
  (2R)-2,3-dihydroxy-3-methylbutanoate = 3-methyl-2-oxobutanoate + H2O [RHEA:24809]
  (2R,3R)-2,3-dihydroxy-3-methylpentanoate = (S)-3-methyl-2-oxopentanoate + H2O [RHEA:27694]
Step 4 of 4: branched-chain-amino-acid transaminase (EC 2.6.1.42). Genes: B1H20_26110 (A0A1V0UGX1)
  L-isoleucine + 2-oxoglutarate = (S)-3-methyl-2-oxopentanoate + L-glutamate [RHEA:24801]
  L-leucine + 2-oxoglutarate = 4-methyl-2-oxopentanoate + L-glutamate [RHEA:18321]
  L-valine + 2-oxoglutarate = 3-methyl-2-oxobutanoate + L-glutamate [RHEA:24813]
